A KEGG organism pathway
Organism: Ciona intestinalis (yellow sea squirt) (Eukaryotes > Animals > other Chordates > Tunicates)
Derived from the reference map by orthology, which does not show that the pathway is active here.

## Genes
108949957: 1-phosphatidylinositol 3-phosphate 5-kinase-like isoform X2 [K00921; EC 2.7.1.150]
100180265: lysosomal acid lipase/cholesteryl ester hydrolase isoform X1 [K01052; EC 3.1.1.13]
104266242: gastric triacylglycerol lipase-like [K01052; EC 3.1.1.13]
100177362: palmitoyl-protein thioesterase 1 [K01074; EC 3.1.2.22]
100183454: lysosomal thioesterase PPT2-A-like [K01074; EC 3.1.2.22]
100184943: N-acetylglucosamine-1-phosphodiester alpha-N-acetylglucosaminidase-like [K01125; EC 3.1.4.45]
100177085: N-acetylgalactosamine-6-sulfatase-like [K01132; EC 3.1.6.4]
100178008: arylsulfatase-like [K01134; EC 3.1.6.8]
100185335: arylsulfatase-like [K01134; EC 3.1.6.8]
100185884: arylsulfatase I-like [K01135; EC 3.1.6.12]
100187202: arylsulfatase B-like [K01135; EC 3.1.6.12]
100187242: arylsulfatase B-like isoform X2 [K01135; EC 3.1.6.12]
100185385: iduronate 2-sulfatase-like isoform X1 [K01136; EC 3.1.6.13]
100187080: N-acetylglucosamine-6-sulfatase [K01137; EC 3.1.6.14]
100175290: beta-mannosidase [K01192; EC 3.2.1.25]
104265414: beta-glucuronidase-like [K01195; EC 3.2.1.31]
100186831: hyaluronidase-1-like [K01197; EC 3.2.1.35]
100183961: glucosylceramidase [K01201; EC 3.2.1.45]
100185182: glucosylceramidase-like [K01201; EC 3.2.1.45]
100182893: galactocerebrosidase [K01202; EC 3.2.1.46]
100182270: alpha-N-acetylgalactosaminidase-like [K01204; EC 3.2.1.49]
100178616: alpha-N-acetylglucosaminidase [K01205; EC 3.2.1.50]
100179366: tissue alpha-L-fucosidase [K01206; EC 3.2.1.51]
100180536: alpha-L-fucosidase [K01206; EC 3.2.1.51]
100182398: alpha-L-fucosidase-like [K01206; EC 3.2.1.51]
100184076: alpha-L-fucosidase [K01206; EC 3.2.1.51]
100186182: alpha-L-fucosidase-like [K01206; EC 3.2.1.51]
100183172: alpha-L-iduronidase-like [K01217; EC 3.2.1.76]
104266675: dipeptidyl peptidase 1-like [K01275; EC 3.4.14.1]
100176002: cathepsin B [K01363; EC 3.4.22.1]
100176092: cathepsin L1-like isoform X3 [K01365; EC 3.4.22.15]
100179909: cathepsin L1 [K01365; EC 3.4.22.15]
100187119: cathepsin L1-like [K01365; EC 3.4.22.15]
100184721: pro-cathepsin H-like [K01366; EC 3.4.22.16]
100182585: legumain-like isoform X1 [K01369; EC 3.4.22.34]
100175491: cathepsin L-like [K01373; EC 3.4.22.41]
100176563: cathepsin D [K01379; EC 3.4.23.5]
100186909: cathepsin D [K01379; EC 3.4.23.5]
100184715: N(4)-(Beta-N-acetylglucosaminyl)-L-asparaginase- like [K01444; EC 3.5.1.26]
113474365: N(4)-(Beta-N-acetylglucosaminyl)-L-asparaginase- like [K01444; EC 3.5.1.26]
113474074: LOW QUALITY PROTEIN: N-sulphoglucosamine sulphohydrolase-like [K01565; EC 3.10.1.1]
100178823: V-type H+-transporting ATPase subunit H [K02144]
100184809: V-type proton ATPase catalytic subunit A-like [K02145; EC 7.1.2.2]
100187083: V-type H+-transporting ATPase subunit d [K02146]
100186335: V-type H+-transporting ATPase subunit B [K02147]
100185407: V-type H+-transporting ATPase subunit C [K02148]
100176424: V-type H+-transporting ATPase subunit D [K02149]
100178177: V-type H+-transporting ATPase subunit E [K02150]
100186035: V-type H+-transporting ATPase subunit F [K02151]
100176811: V-type H+-transporting ATPase subunit G [K02152]
100175987: V-type H+-transporting ATPase 16kDa proteolipid subunit [K02155]
100181913: V-type H+-transporting ATPase 21kDa proteolipid subunit [K03661]
101242403: V-type H+-transporting ATPase S1 subunit [K03662]
113475835: ragulator complex protein LAMTOR3 [K04370]
100178066: clathrin light chain B-like isoform X2 [K04645]
100178259: clathrin heavy chain 1-like [K04646]
100184626: mucolipin 3 [K04994]
100183835: H(+)/Cl(-) exchange transporter 7-like [K05016]
100177150: ATP-binding cassette, subfamily A (ABC1), member 5 [K05648]
100179980: ATP-binding cassette, subfamily B (MDR/TAP), member 9 [K05656]
100178412: group XV phospholipase A2-like [K06129; EC 3.1.1.5]
100187103: CD63 antigen [K06497]
100175471: lysosome-associated membrane glycoprotein 1 isoform X2 [K06528]
100186527: cation-independent mannose-6-phosphate receptor [K06564]
100178479: serine/threonine-protein kinase mTOR-like [K07203; EC 2.7.11.1]
100176030: regulatory-associated protein of mTOR-like isoform X1 [K07204]
100183094: ras-related protein rab7-like [K07897; EC 3.6.5.2]
100176528: ADP-ribosylation factor-like protein 8B-A [K07955]
100175423: N-acetylglucosamine-1-phosphotransferase subunits alpha/beta isoform X2 [K08239; EC 2.7.8.17]
100186285: target of rapamycin complex subunit lst8 [K08266]
100184422: biogenesis of lysosome-related organelles complex 1 subunit 4-like [K08366]
100181148: syntaxin-17-like [K08491]
100178361: synaptosomal-associated protein 29-like [K08509]
100181689: vesicle-associated membrane protein 7-like [K08515]
100184776: vesicle-associated membrane protein 711-like [K08515]
mitf (778681): transcription factor E3 [K09105]
104265888: N-acetylglucosamine-1-phosphate transferase, gamma subunit [K10087]
100185618: heparan-alpha-glucosaminide N-acetyltransferase-like [K10532; EC 2.3.1.78]
100181893: telomere length regulation protein [K11137]
100181986: AP-2 complex subunit alpha-2 [K11824]
100182553: AP-2 complex subunit mu isoform X3 [K11826]
100187027: AP-2 complex subunit sigma [K11827]
100187364: sialin [K12301]
100185107: MFS transporter, DHA1 family, ceroid-lipofuscinosis neuronal protein 7 [K12307]
100176799: lysosomal alpha-mannosidase isoform X1 [K12311; EC 3.2.1.24]
100187282: LOW QUALITY PROTEIN: lysosomal alpha-glucosidase-like [K12316; EC 3.2.1.20]
100179893: acid ceramidase-like [K12348; EC 3.5.1.23]
100176686: sphingomyelin phosphodiesterase-like isoform X1 [K12350; EC 3.1.4.12]
100184250: sphingomyelin phosphodiesterase-like [K12350; EC 3.1.4.12]
100186563: sphingomyelin phosphodiesterase [K12350; EC 3.1.4.12]
494378: sphingomyelin phosphodiesterase [K12350; EC 3.1.4.12]
100177256: uncharacterized protein LOC100177256 [K12373; EC 3.2.1.52]
100178428: beta-hexosaminidase subunit alpha [K12373; EC 3.2.1.52]
100182564: uncharacterized protein LOC100182564 [K12373; EC 3.2.1.52]
100187142: beta-hexosaminidase subunit alpha-like [K12373; EC 3.2.1.52]
100179659: arylsulfatase G [K12381; EC 3.1.6.-]
100176110: saposin [K12382]
100186278: lysosome membrane protein 2 [K12384]
778696: Niemann-Pick C1 protein [K12385]
100187335: cystinosin [K12386]
100183632: sortilin [K12388]
100176522: AP-1 complex subunit gamma-1 isoform X2 [K12391]
100179997: AP-1 complex subunit beta-1 [K12392]
100175300: AP-1 complex subunit mu-1 [K12393]
100179571: AP-1 complex subunit sigma-2 [K12394]
100175457: AP-3 complex subunit delta-1 [K12396]
100181883: AP-3 complex subunit beta-1-like [K12397]
100179714: AP-3 complex subunit mu-1-like [K12398]
100180975: AP-3 complex subunit sigma-2 isoform X1 [K12399]
104265915: AP-4 complex subunit epsilon-1-like [K12400]
101242427: AP-4 complex subunit beta-1-like [K12401]
100181937: AP-4 complex subunit mu-1 [K12402]
100177371: ADP-ribosylation factor-binding protein GGA1 isoform X1 [K12404]
100176903: lysosomal protective protein [K13289; EC 3.4.16.5]
100183589: lysosomal protective protein isoform X1 [K13289; EC 3.4.16.5]
100175939: Niemann-Pick C2 protein [K13443]
100187124: formylglycine-generating enzyme isoform X1 [K13444; EC 1.8.3.7]
100176107: two pore calcium channel protein 2 [K14077]
100183303: amino acid transporter AVT3B [K14209]
100187544: proton-coupled amino acid transporter 1 isoform X5 [K14209]
100175881: tartrate-resistant acid phosphatase type 5-like [K14379; EC 3.1.3.2]
100184796: tartrate-resistant acid phosphatase type 5-like [K14379; EC 3.1.3.2]
100186286: prostatic acid phosphatase [K14410; EC 3.1.3.2]
100182718: solute carrier family 29 (equilibrative nucleoside transporter), member 1/2/3 [K15014]
100176540: uncharacterized protein LOC100176540 [K16184]
100179600: Ras-related GTP-binding protein A/B [K16185]
100180665: Ras-related GTP-binding protein C/D [K16186]
100178938: biogenesis of lysosome-related organelles complex 1 subunit 2-like [K16750]
100179535: vacuolar protein sorting-associated protein 26B [K18466]
100176748: vacuolar protein sorting-associated protein 29 [K18467]
100180632: vacuolar protein sorting-associated protein 35 [K18468]
100182550: vacuolar protein sorting-associated protein 13C-like [K19525]
100182963: vacuolar protein sorting-associated protein 13A-like [K19525]
100176356: SNARE-associated protein Snapin-like [K20002]
100180319: oxysterol-binding protein-related protein 1 [K20174]
100182517: vacuolar protein sorting-associated protein 11 homolog [K20179]
100186439: vacuolar protein sorting-associated protein 16 homolog [K20180]
100185122: vacuolar protein sorting-associated protein 18 homolog [K20181]
100186755: vacuolar protein sorting-associated protein 33A [K20182]
100185137: vam6/Vps39-like protein [K20183]
zf(ring)-20 (778908): zinc finger protein [K20184]
100183183: biogenesis of lysosome-related organelles complex 1 subunit 1-like [K20185]
100181388: uncharacterized protein LOC100181388 [K20188]
101243496: dysbindin-like [K20189]
100181499: ragulator complex protein LAMTOR1 [K20397]
100177011: ragulator complex protein LAMTOR2 [K20398]
100181303: DEP domain-containing mTOR-interacting protein-like isoform X1 [K20402]
100185642: TELO2-interacting protein 1 [K20403]
100184317: oxysterol-binding protein 1 [K20456]
100179573: oxysterol-binding protein-related protein 6 isoform X1 [K20463]
113474176: kxDL motif-containing protein 1-like [K20818]
100180414: BLOC-1-related complex subunit 5-like [K20819]
100187102: BLOC-1-related complex subunit 6-like [K20820]
101242531: BLOC-1-related complex subunit 8-like [K20822]
100185300: phosphatidylinositol 3,5-bisphosphate 5-phosphatase [K22913; EC 3.1.3.-]
100181521: pleckstrin homology domain-containing family M member 1-like isoform X1 [K23282]
100184642: osteopetrosis-associated transmembrane protein 1 [K23863]
100183656: dmX-like protein 1 [K24155]
100186567: WD repeat-containing protein 7 [K24738]
100181076: TMEM175 potassium channel family protein [K24915]
100177427: lysosomal cholesterol signaling protein [K28455]

Name of this pathway: Lysosome - Ciona intestinalis (yellow sea squirt)
KEGG pathway cin04142
Class: Cellular Processes > Transport and catabolism

Lysosomes are membrane-delimited organelles in animal cells serving as the cell's main digestive compartment to which all sorts of macromolecules are delivered for degradation. They contain more than 40 hydrolases in an acidic environment (pH of about 5). After synthesis in the ER, lysosomal enzymes are decorated with mannose-6-phosphate residues, which are recognized by mannose-6-phosphate receptors in the trans-Golgi network. They are packaged into clathrin-coated vesicles and are transported to late endosomes. Substances for digestion are acquired by the lysosomes via a series of processes including endocytosis, phagocytosis, and autophagy.
